MapMan bin: Chromatin organisation > histone chaperone activities
Species: Marchantia polymorpha
Database: MapMan bin assignment (MapMan store resource 538)
Identifier: 12.2
Parent bin: Chromatin organisation
Child terms with annotated genes: Chromatin organisation > histone chaperone activities > CAF1 histone chaperone complex (4); Chromatin organisation > histone chaperone activities > FACT histone chaperone complex (2); Chromatin organisation > histone chaperone activities > HIRA histone chaperone complex (3); Chromatin organisation > histone chaperone activities > histone chaperone (ASF1) (1); Chromatin organisation > histone chaperone activities > histone chaperone (NASP) (1); Chromatin organisation > histone chaperone activities > histone chaperone (NAP) (1); Chromatin organisation > histone chaperone activities > histone chaperone (NRP) (1); Chromatin organisation > histone chaperone activities > histone chaperone (ANP32) (1); Chromatin organisation > histone chaperone activities > histone chaperone (CHZ) (1)

Chromatin organisation > histone chaperone activities > CAF1 histone chaperone complex (4):
- mapoly0189s0010
- mapoly0101s0048
- mapoly0080s0001
- mapoly0016s0052

Chromatin organisation > histone chaperone activities > FACT histone chaperone complex (2):
mapoly0002s0004 mapoly0030s0009

Chromatin organisation > histone chaperone activities > HIRA histone chaperone complex (3):
mapoly0043s0108, mapoly0021s0014, mapoly0042s0059

Chromatin organisation > histone chaperone activities > histone chaperone (ASF1) (1):
- mapoly0052s0032

Chromatin organisation > histone chaperone activities > histone chaperone (NASP) (1):
mapoly0080s0039

Chromatin organisation > histone chaperone activities > histone chaperone (NAP) (1):
- mapoly0038s0009

Chromatin organisation > histone chaperone activities > histone chaperone (NRP) (1):
mapoly0024s0061

Chromatin organisation > histone chaperone activities > histone chaperone (ANP32) (1):
- mapoly0013s0183

Chromatin organisation > histone chaperone activities > histone chaperone (CHZ) (1):
- mapoly0004s0202
